EMBL GEMs Lewinella cohaerens DSM 23179: Reactions with no subsystem
Organism: Lewinella cohaerens DSM 23179
19 reactions and 14 genes.

1. Arsenate reductase (thioredoxin) (ASR2), EC 1.20.4.4
   Arsenate + Reduced thioredoxin => Arsenite + H2O + Oxidized thioredoxin  (cytosol)
   Genes: WP_020537694.1

2. CYSS2, EC 2.5.1.47
   O-Acetyl-L-serine + Thiosulfate => Acetate + S-Sulfo-L-cysteine  (cytosol)
   Genes: WP_020534416.1

3. SCYSSL (SCYSSL_1)
   2 Reduced glutathione + S-Sulfo-L-cysteine <=> L-Cysteine + Oxidized glutathione + H+ + Sulfite  (cytosol)

4. Cysteine lyase (nadph) (CYSLY3)
   L-Cysteine + H+ + NADPH => L-Alanine + Hydrogen sulfide + NADP+  (cytosol)
   Genes: WP_020538547.1

5. Biomass reaction (Growth)
   0.000215957 10-Formyltetrahydrofolate + 0.497466 L-Alanine + 0.000215957 S-Adenosyl-L-methionine + 0.286451 L-Arginine + 0.233442 L-Asparagine + 0.233442 L-Aspartate + 52.4155 ATP + 0.00504062 Calcium + 0.00504062 Chloride + 0.000557809 CoA + 9.68419e-05 Co2+ + 0.129292 CTP + 0.000686609 Cu2+ + 0.0886878 L-Cysteine + 0.0253397 DATP + 0.0261638 DCTP + 0.0261638 DGTP + 0.0253397 DTTP + 0.000215957 FAD + 0.00650293 Fe2+ + 0.00756142 Fe3+ + 0.254849 L-Glutamine + 0.254849 L-Glutamate + 0.59329 Glycine + 0.208303 GTP + 47.0666 H2O + 0.0917461 L-Histidine + 0.281354 L-Isoleucine + 0.189029 Potassium + 0.436303 L-Leucine + 0.332324 L-Lysine + 0.148832 L-Methionine + 0.00840103 Magnesium + 0.000215957 5,10-Methylenetetrahydrofolate + 0.000669178 Mn2+ + 9.68419e-05 Menaquinol 8 + 0.00177318 NAD+ + 0.000432883 NADP+ + 0.179414 L-Phenylalanine + 0.214074 L-Proline + 0.000215957 Pyridoxal 5'-phosphate + 0.000215957 Riboflavin + 0.208977 L-Serine + 0.004201 Sulfate + 0.000215957 5,6,7,8-Tetrahydrofolate + 0.000215957 Thiamine diphosphate + 0.245675 L-Threonine + 0.0550478 L-Tryptophan + 0.133541 L-Tyrosine + 0.0968419 Undecaprenyl-diphospho-N-acetylmuramoyl-(N-acetylglucosamine)-L-ala-D-glu-meso-2,6-diaminopimeloyl-D-ala-D-ala + 0.139553 UTP + 0.409798 L-Valine + 0.000330231 Zinc => 52.2462 ADP + 52.2462 H+ + 52.242 Phosphate + 0.749462 Diphosphate  (cytosol)

6. Cysteine transaminase irreversible (CYSTAi), EC 2.6.1.3
   L-Glutamate + Mercaptopyruvate => 2-Oxoglutarate + L-Cysteine  (cytosol)

7. Cystathionine b synthase (CYSTS_2)
   L-Homocysteine + L-Serine => H2O + L Cystathionine  (cytosol)

8. Cystathionine g lyase (CYSTGL_1)
   H2O + L Cystathionine => 2-Oxobutanoate + L-Cysteine + Ammonium  (cytosol)
   Genes: WP_020536946.1

9. 3 hydroxyacyl CoA dehydratase  3 hydroxydodecanoyl CoA (ECOAH5_2)
   (S)-3-Hydroxydodecanoyl-CoA <=> H2O + Trans Dodec 2 enoyl CoA  (cytosol)

10. 3 hydroxyacyl CoA dehydrogenase  acetoacetyl CoA (HACD1_2)
   Acetoacetyl-CoA + H+ + NADH <=> NAD+ + S 3 Hydroxybutyryl CoA  (cytosol)
   Genes: WP_020535474.1 or WP_020535786.1

11. 3 hydroxyacyl CoA dehydratase  3 hydroxybutanoyl CoA (ECOAH1_2)
   S 3 Hydroxybutyryl CoA <=> Crotonoyl-CoA + H2O  (cytosol)

12. Hydroxymethylglutaryl CoA synthase (ir) (HMGCOASi), EC 2.3.3.10
   Acetoacetyl-CoA + Acetyl-CoA + H2O => CoA + H+ + Hydroxymethylglutaryl CoA  (cytosol)
   Genes: WP_020536370.1

13. Hydroxymethylglutaryl CoA reductase (ir) (HMGCOARi), EC 1.1.1.34
   2 H+ + 2 NADPH + Hydroxymethylglutaryl CoA => CoA + 2 NADP+ + R Mevalonate  (cytosol)
   Genes: WP_020536357.1

14. IMP cyclohydrolase (ICH), EC 3.5.4.10
   5-Formamido-1-(5-phospho-D-ribosyl)imidazole-4-carboxamide => H2O + IMP  (cytosol)
   Genes: WP_020538493.1

15. Nicotinate phosphoribosyltransferase (NCTPPRT)
   Nicotinate D-ribonucleotide + Diphosphate <=> H+ + Nicotinate + 5-Phospho-alpha-D-ribose 1-diphosphate  (cytosol)
   Genes: WP_020537763.1

16. Phosphoglycerate kinase (PGK_1)
   3-Phospho-D-glyceroyl phosphate + ADP <=> 3-Phospho-D-glycerate + ATP  (cytosol)
   Genes: WP_020534147.1

17. Phosphoglycerate mutase (PGM_1), EC 5.4.2.12
   3-Phospho-D-glycerate <=> D-Glycerate 2-phosphate  (cytosol)
   Genes: WP_026211395.1

18. PPGKr, EC 3.1.3.9
   D-Glucose 6-phosphate + H2O => D-Glucose + Phosphate  (cytosol)
   Genes: WP_020537335.1

19. Xylose isomerase (XYLI2i), EC 5.3.1.5
   D-Fructose => D-Glucose  (cytosol)
   Genes: WP_020536483.1

Genes: WP_020537694.1, WP_020538547.1, WP_020534416.1, WP_020536946.1, WP_020535474.1, WP_020535786.1, WP_020536357.1, WP_020536370.1, WP_020538493.1, WP_020537763.1, WP_020534147.1, WP_026211395.1, WP_020537335.1, WP_020536483.1